Traf3
Organism: Rattus norvegicus (translated from human by orthology)
Identifier: A0A0G2K7X2

Regulation collected from pathway and interaction resources:
- Cd40 activates (majority of sources) or inhibits Traf3 [BioGRID, Cui2007, HINT, HPRD, InnateDB, Lit-BM-17, SIGNOR, SPIKE, Wang; PMID 10984535, 10318845, 10352240, 12637493, 14517219, 17332487, 24260396, 24810049, 7527023, 7530216, 7533327, 7859281, 9133417, 9384571, 9718306, 9990007, 16260598, 9168896, 10428814, 11562359, 12220533, 17878343, 19667091, 20614026, 21041727, 27716849, 18635759, 15485859, 17145710]
- A6HJQ8 acts on Traf3 [CancerCellMap, HINT, HPRD, HuRI, InnateDB, IntAct, Lit-BM-17, NetPath, PhosphoPoint, SPIKE; PMID 15084608, 11278268, 14743216, 15208311, 18997792, 18997794, 30833792, 32707033, 33961781, 32296183, 20348096, 23543740, 25246529, 9275204, 17145710]
- Mavs (Mitochondrial antiviral-signaling protein) inhibits (majority of sources) or activates Traf3 [BioGRID, HINT, InnateDB, KEGG, KEGG-MEDICUS, Macrophage, Wang; PMID 22901541, 34610835, 16858409, 18207245, 18818105, 19193783, 19546225, 19893624, 20080758, 22792062, 22844514, 33110251, 21200404, 16306936, 17020950]
- Rig1 inhibits Traf3 [InnateDB, Macrophage; PMID 21844353, 16306936, 16858409, 17020950]
- Tnfrsf13c inhibits Traf3 [BioGRID, ELM, HINT, HPRD, InnateDB, Lit-BM-17, SIGNOR; PMID 12471121, 21041452, 15585864, 20889926]
- A6HLW0 inhibits Traf3 [Macrophage; PMID 16306936, 16858409, 17020950]
- A6IIB5 activates Traf3 [HINT, InnateDB, IntAct, KEGG, Lit-BM-17; PMID 20389019, 23333941, 32707033]
- Csnk1e activates Traf3 [ELM, PhosphoSite, SIGNOR; PMID 26928339, 32779804]
- Nfkb2 activates Traf3 [SPIKE, Wang; PMID 14743216, 17145710]
- A0A8I5XVU7 inhibits Traf3 [SPIKE; PMID 19996094]
- A6HEJ9 inhibits Traf3 [SIGNOR; PMID 21885437]
- Cd40lg inhibits Traf3 [CellTalkDB, Fantom5, STRING, Wang, iTALK; PMID 16429118]
- Dhx58 inhibits Traf3 [Macrophage; PMID 17020950]
- Map2k1 acts on Traf3 [HPRD, PhosphoPoint; PMID 8626767]
- Myd88 (Myeloid differentiation primary response protein MyD88) activates Traf3 [SIGNOR; PMID 16306937]
- Nedd4l activates Traf3 [SIGNOR; PMID 33608556]
- Otub2 inhibits Traf3 [SPIKE; PMID 19996094]
- Otud5 inhibits Traf3 [HPRD, InnateDB, KEGG, SIGNOR, SPIKE, Wang; PMID 17991829]
- Ptpn6 inhibits Traf3 [SIGNOR; PMID 32779804]
- Src (Proto-oncogene tyrosine-protein kinase Src) acts on Traf3 [HPRD, InnateDB, NetPath, PhosphoPoint; PMID 10635328]
- Signalling regulators without a cited paper, each activates Traf3: Cck, Ppip5k1 [KEGG]; Nfkb1, Rela [Wang]
- Foxp3 regulates transcription of Traf3 [HTRIdb; PMID 20554955]
- Tal1 induces transcription of Traf3 [HTRI, HTRIdb, DoRothEA confidence D; PMID 20028976]
- Transcription factors without a cited paper, each regulates transcription of Traf3: Rela [HOCOMOCO, JASPAR, KEGG, ReMap, DoRothEA confidence B]
- Binding partners, no direction known: A0A0G2K130 [CancerCellMap, Cui2007, ELM, HINT, HPRD, InnateDB, IntAct, KEGG, Lit-BM-17, NetPath, SPIKE, Wang; PMID 14743216, 12005438, 28155233, 14517219, 17823124, 21903422, 30561431, 33961781, 34084167, 8710854, 22079989, 17145710]; A0A8I6GKK8 [HINT, HPRD; PMID 14572659, 32366851]; A6IU17 [HINT, HPRD, InnateDB, LMPID, Lit-BM-17; PMID 33961781, 8662842, 9168896, 8943059]; A6IUV5 [HPRD, InnateDB, Lit-BM-17; PMID 10037686, 15944293]; A6IYM5 [HINT, HPRD, InnateDB, KEGG, SPIKE, Wang; PMID 18439848, 30561431, 8565075]; Alpl [CancerCellMap, HPRD, InnateDB, NetPath; PMID 15208311]; Birc2 [HINT, InnateDB, KEGG, Wang; PMID 20097753, 23524849, 30561431]; Casp3 [BioGRID, HINT, HPRD; PMID 11261798, 11098060]; Cd27 [HPRD, MPPI; PMID 9582383, 9794406]; Dyrk1a [HINT, InnateDB; PMID 34591642, 36950384, 22792062]; Eda2r [HINT, HPRD, IntAct, SPIKE; PMID 15280356, 33961781, 12270937, 17145710]; Edar [HPRD, SPIKE; PMID 11035039, 17145710]; Etv6 [HINT, InnateDB; PMID 33961781, 34591642, 22792062]; Ift54 [HPRD, IntAct, Lit-BM-17, SPIKE; PMID 10791955, 22079989]; Ltbr [BioGRID, DIP, ELM, HINT, HPRD, InnateDB, IntAct, LMPID, Lit-BM-17; PMID 9122217, 14517219, 10753918, 12571250, 15743811, 20732415, 33961781, 7859281, 9162022, 9388227, 20348096, 26186194]; Nup62 [HINT, HPRD, Lit-BM-17; PMID 10781837, 33961781]; Snap29 [HINT, HuRI, InnateDB, IntAct; PMID 33961781, 22792062, 32296183]; Tfg [BioGRID, InnateDB; PMID 35091545, 22792062]; Tnfrsf11a [HINT, HPRD, NetPath; PMID 10025951, 9852070, 9774460, 10635328]; Tnfrsf12a [HPRD, NetPath; PMID 11728344, 12767899]; Tnfrsf14 [HPRD, SPIKE; PMID 9162022, 17145710]; Tnfrsf4 [HINT, HPMR, HPRD, InnateDB; PMID 15941918, 9488716, 9418902]; Tnfrsf9 [HINT, HPRD, InnateDB; PMID 15941918, 9464265]; Traf1 [InnateDB, NetPath; PMID 9718306, 10635328]; Traf2 [Cui2007, HINT, InnateDB, KEGG, Lit-BM-17, SPIKE, Wang; PMID 15383523, 30561431, 9718306, 21903422, 12005438]; Traf3 [HINT, HPRD, HuRI, InnateDB, Lit-BM-17, NetPath; PMID 10781837, 14517219, 15383523, 38005906, 7533327, 9388227, 9718306, 9122217, 19854139, 10635328, 15084608, 15208311]; Traf3ip2 [HPRD, InnateDB; PMID 12089335, 15485634]; Traf5 [HINT, HPRD, HuRI, InnateDB, IntAct, Lit-BM-17; PMID 15383523, 20161788, 9718306, 21903422, 25241761, 32296183]; Traf6 [Cui2007, InnateDB, NetPath, Wang; PMID 9718306, 10635328]; Trim37 [HPRD, SPIKE; PMID 11279055, 16713569]
- Binding partners, no direction known: Ube2i [HINT, Lit-BM-17; PMID 24260396]; Uso1 [HINT, InnateDB; PMID 21903422, 22792062]; Usp7 [HPRD, SPIKE; PMID 11279055, 16713569]